1,4-dihydroxy-2-naphthoate biosynthesis in Apibacter adventoris

Class: Quinol/quinone metabolism. Proteins placed by automatic annotation (unreviewed entries).

Sub-pathway: 1,4-dihydroxy-2-naphthoate from chorismate
Step 2 of 7: 2-succinyl-5-enolpyruvyl-6-hydroxy-3-cyclohexene-1-carboxylic-acid synthase (EC 2.2.1.9). Genes: menD (C4S77_12310, A0A2S8A7Z8)
  isochorismate + 2-oxoglutarate + H(+) = 5-enolpyruvoyl-6-hydroxy-2-succinyl-cyclohex-3-ene-1-carboxylate + CO2 [RHEA:25593]
Step 6 of 7: 1,4-dihydroxy-2-naphthoyl-CoA synthase (EC 4.1.3.36). Genes: menB (C4S77_05095, A0A2S8ADM9)
  2-succinylbenzoyl-CoA + H(+) = 1,4-dihydroxy-2-naphthoyl-CoA + H2O [RHEA:26562]
